A KEGG organism pathway
Organism: Lacticaseibacillus pabuli (Prokaryotes > Bacteria > Bacilli > Lacticaseibacillus)
Derived from the reference map by orthology, which does not show that the pathway is active here.
Only part of this genome's gene assignments is listed here.

[Genes]
  dnaK (PQ472_05800): molecular chaperone DnaK [K04043]
  groL (PQ472_03745): chaperonin GroEL [K04077; EC 5.6.1.7]

Name of this pathway: Integrated stress response (ISR) signaling pathway - Lacticaseibacillus pabuli
KEGG pathway lpab04156
Class: Cellular Processes > Cell growth and death
